Pathway: Inositol phosphate metabolism - Sphaerospermopsis kisseleviana
KEGG pathway skv00562
Organism: Sphaerospermopsis kisseleviana (Prokaryotes > Bacteria > Cyanobacteriota > Sphaerospermopsis)
The steps and any description are KEGG's general ones. This genome's genes are matched to them by orthology.
Only part of this genome's gene assignments is listed here.
Class: Metabolism > Carbohydrate metabolism

Reactions:
1D-myo-Inositol 3-phosphate => myo-Inositol. 1D-myo-Inositol 3-phosphate + H2O <=> myo-Inositol + Orthophosphate (R01187, EC 3.1.3.25). Catalysed by myo-inositol-1(or 4)-monophosphatase: NIES73_09780, NIES73_18360.
Inositol 1-phosphate => myo-Inositol. Inositol 1-phosphate + H2O <=> myo-Inositol + Orthophosphate (R01185, EC 3.1.3.25). Catalysed by myo-inositol-1(or 4)-monophosphatase: NIES73_09780, NIES73_18360.
Glycerone phosphate => D-Glyceraldehyde 3-phosphate. D-Glyceraldehyde 3-phosphate <=> Glycerone phosphate (R01015, EC 5.3.1.1). Catalysed by triosephosphate isomerase (TIM): NIES73_12380.
myo-Inositol 4-phosphate => myo-Inositol. myo-Inositol 4-phosphate + H2O <=> myo-Inositol + Orthophosphate (R01186, EC 3.1.3.25). Catalysed by myo-inositol-1(or 4)-monophosphatase: NIES73_09780, NIES73_18360.
